# One carbon pool by folate - Leptotrichia sp. oral taxon 498
KEGG pathway leq00670
Organism: Leptotrichia sp. oral taxon 498 (Prokaryotes > Bacteria > Fusobacteriota > Leptotrichia)
Genes are placed on KEGG's reference pathway by orthology. The organism may not use every step.
Class: Metabolism > Metabolism of cofactors and vitamins

C1-unit interconversion, prokaryotes (module M00140, complete in this genome):
(1) Tetrahydrofolate <=> 5,10-Methylenetetrahydrofolate. 5,10-Methylenetetrahydrofolate + Glycine + H2O <=> Tetrahydrofolate + L-Serine (R00945, EC 2.1.2.1). Catalysed by glycine hydroxymethyltransferase: glyA (BCB68_10090).
(2) 5,10-Methylenetetrahydrofolate <=> 5,10-Methenyltetrahydrofolate. 5,10-Methylenetetrahydrofolate + NADP+ <=> 5,10-Methenyltetrahydrofolate + NADPH (R01220, EC 1.5.1.5). Catalysed by methylenetetrahydrofolate dehydrogenase (NADP+) / methenyltetrahydrofolate cyclohydrolase: BCB68_05040.
(3) 5,10-Methenyltetrahydrofolate <=> 10-Formyltetrahydrofolate. 5,10-Methenyltetrahydrofolate + H2O <=> 10-Formyltetrahydrofolate + H+ (R01655, EC 3.5.4.9). Catalysed by methylenetetrahydrofolate dehydrogenase (NADP+) / methenyltetrahydrofolate cyclohydrolase: BCB68_05040.
(4) 10-Formyltetrahydrofolate <=> Tetrahydrofolate. Tetrahydrofolate + Formate + ATP <=> ADP + Orthophosphate + 10-Formyltetrahydrofolate (R00943, EC 6.3.4.3). Catalysed by formate--tetrahydrofolate ligase: BCB68_00575.

Further reactions:
L-Methionine => S-Adenosyl-L-methionine. Orthophosphate + Diphosphate + S-Adenosyl-L-methionine <=> ATP + L-Methionine + H2O (R00177, EC 2.5.1.6). Catalysed by S-adenosylmethionine synthetase: BCB68_08635.
5-Methyltetrahydrofolate <=> Tetrahydrofolate. 5-Methyltetrahydrofolate + L-Homocysteine <=> Tetrahydrofolate + L-Methionine (R00946, EC 2.1.1.13). Catalysed by 5-methyltetrahydrofolate--homocysteine methyltransferase: BCB68_09455.
5,10-Methylenetetrahydrofolate <=> Dihydrofolate. dUMP + 5,10-Methylenetetrahydrofolate <=> Dihydrofolate + dTMP (R02101, EC 2.1.1.45). Catalysed by thymidylate synthase: BCB68_08205.
Dihydrofolate <=> Tetrahydrofolate. Tetrahydrofolate + NAD+ <=> Dihydrofolate + NADH + H+ (R00936, EC 1.5.1.3). Catalysed by dihydrofolate reductase: BCB68_08210.
Dihydrofolate <=> Tetrahydrofolate. Tetrahydrofolate + NADP+ <=> Dihydrofolate + NADPH + H+ (R00939, EC 1.5.1.3). Catalysed by dihydrofolate reductase: BCB68_08210.
5,10-Methylenetetrahydrofolate => 5-Methyltetrahydrofolate. 5-Methyltetrahydrofolate + NAD+ <=> 5,10-Methylenetetrahydrofolate + NADH + H+ (R07168, EC 1.5.1.54). Catalysed by methylenetetrahydrofolate reductase (NADH): BCB68_02055.
Folinic acid => 5,10-Methenyltetrahydrofolate. ATP + Folinic acid + H+ <=> ADP + Orthophosphate + 5,10-Methenyltetrahydrofolate (R02301, EC 6.3.3.2). Catalysed by 5-formyltetrahydrofolate cyclo-ligase: BCB68_02040.
5,10-Methenyltetrahydrofolate => Tetrahydrofolate. 5'-Phosphoribosylglycinamide + 5,10-Methenyltetrahydrofolate + H2O <=> 5'-Phosphoribosyl-N-formylglycinamide + Tetrahydrofolate (R04326, EC 2.1.2.2). Catalysed by phosphoribosylglycinamide formyltransferase 1: BCB68_07520.
10-Formyltetrahydrofolate <=> Tetrahydrofolate. 10-Formyltetrahydrofolate + 5'-Phosphoribosylglycinamide <=> Tetrahydrofolate + 5'-Phosphoribosyl-N-formylglycinamide (R04325, EC 2.1.2.2). Catalysed by phosphoribosylglycinamide formyltransferase 1: BCB68_07520.
10-Formyltetrahydrofolate <=> Tetrahydrofolate. 10-Formyltetrahydrofolate + 1-(5'-Phosphoribosyl)-5-amino-4-imidazolecarboxamide <=> Tetrahydrofolate + 1-(5'-Phosphoribosyl)-5-formamido-4-imidazolecarboxamide (R04560, EC 2.1.2.3). Catalysed by phosphoribosylaminoimidazolecarboxamide formyltransferase / IMP cyclohydrolase: BCB68_07530.
Folate => Tetrahydrofolate. Tetrahydrofolate + 2 NAD+ <=> Folate + 2 NADH + 2 H+ (R00937, EC 1.5.1.3). Catalysed by dihydrofolate reductase: BCB68_08210.
Folate => Tetrahydrofolate. Tetrahydrofolate + 2 NADP+ <=> Folate + 2 NADPH + 2 H+ (R00940, EC 1.5.1.3). Catalysed by dihydrofolate reductase: BCB68_08210.
Folate <=> Dihydrofolate. Dihydrofolate + NAD+ <=> Folate + NADH + H+ (R02235, EC 1.5.1.3). Catalysed by dihydrofolate reductase: BCB68_08210.
Folate <=> Dihydrofolate. Dihydrofolate + NADP+ <=> Folate + NADPH + H+ (R02236, EC 1.5.1.3). Catalysed by dihydrofolate reductase: BCB68_08210.

Modules complete in this genome:
C1-unit interconversion, prokaryotes (M00140)
